# Valine, leucine and isoleucine degradation - Trinickia caryophylli
KEGG pathway tcar00280
Organism: Trinickia caryophylli (Prokaryotes > Bacteria > Betaproteobacteria > Trinickia)
Derived from the reference map by orthology, which does not show that the pathway is active here.
Class: Metabolism > Amino acid metabolism

[Leucine degradation, leucine => acetoacetate + acetyl-CoA (module M00036, complete in this genome)]
1. L-Leucine <=> 4-Methyl-2-oxopentanoate. L-Leucine + 2-Oxoglutarate <=> 4-Methyl-2-oxopentanoate + L-Glutamate (R01090, EC 2.6.1.42). Catalysed by branched-chain amino acid aminotransferase: U0034_08635, U0034_13155.
2. 4-Methyl-2-oxopentanoate + Enzyme N6-(lipoyl)lysine => [Dihydrolipoyllysine-residue (2-methylpropanoyl)transferase] S-(3-methylbutanoyl)dihydrolipoyllysine. 4-Methyl-2-oxopentanoate + Thiamin diphosphate <=> 3-Methyl-1-hydroxybutyl-ThPP + CO2 (R07601, EC 1.2.4.4). Catalysed by 2-oxoisovalerate dehydrogenase E1 component subunit alpha: pdhA (U0034_28365); 2-oxoisovalerate dehydrogenase E1 component subunit beta: U0034_28360. Then: 3-Methyl-1-hydroxybutyl-ThPP + Enzyme N6-(lipoyl)lysine <=> [Dihydrolipoyllysine-residue (2-methylpropanoyl)transferase] S-(3-methylbutanoyl)dihydrolipoyllysine + Thiamin diphosphate (R07602, EC 1.2.4.4). Catalysed by 2-oxoisovalerate dehydrogenase E1 component subunit alpha: pdhA; 2-oxoisovalerate dehydrogenase E1 component subunit beta: U0034_28360.
3. [Dihydrolipoyllysine-residue (2-methylpropanoyl)transferase] S-(3-methylbutanoyl)dihydrolipoyllysine => 3-Methylbutanoyl-CoA + Enzyme N6-(dihydrolipoyl)lysine. 3-Methylbutanoyl-CoA + Enzyme N6-(dihydrolipoyl)lysine <=> CoA + [Dihydrolipoyllysine-residue (2-methylpropanoyl)transferase] S-(3-methylbutanoyl)dihydrolipoyllysine (R04097, EC 2.3.1.168). Catalysed by 2-oxoisovalerate dehydrogenase E2 component (dihydrolipoyl transacylase): U0034_28355.
4. Enzyme N6-(dihydrolipoyl)lysine => Enzyme N6-(lipoyl)lysine. Enzyme N6-(dihydrolipoyl)lysine + NAD+ <=> Enzyme N6-(lipoyl)lysine + NADH + H+ (R07618, EC 1.8.1.4). Catalysed by dihydrolipoyl dehydrogenase: lpdA (U0034_02850), lpdA (U0034_18255).
5. From the product of step 3: 3-Methylbutanoyl-CoA => 3-Methylcrotonyl-CoA. 3-Methylbutanoyl-CoA + FAD <=> 3-Methylcrotonyl-CoA + FADH2 (R04095, EC 1.3.8.4, 1.3.8.7). Catalysed by acyl-CoA dehydrogenase: U0034_25935, U0034_15530; isovaleryl-CoA dehydrogenase: U0034_28805.
6. 3-Methylcrotonyl-CoA => 3-Methylglutaconyl-CoA. ATP + 3-Methylcrotonyl-CoA + HCO3- <=> ADP + Orthophosphate + 3-Methylglutaconyl-CoA (R04138, EC 6.4.1.4). Catalysed by 3-methylcrotonyl-CoA carboxylase alpha subunit: U0034_28820; 3-methylcrotonyl-CoA carboxylase beta subunit: U0034_28810.
7. 3-Methylglutaconyl-CoA <=> (S)-3-Hydroxy-3-methylglutaryl-CoA. (S)-3-Hydroxy-3-methylglutaryl-CoA <=> 3-Methylglutaconyl-CoA + H2O (R02085, EC 4.2.1.18). Catalysed by methylglutaconyl-CoA hydratase: U0034_28815.
8. (S)-3-Hydroxy-3-methylglutaryl-CoA => Acetoacetate. (S)-3-Hydroxy-3-methylglutaryl-CoA <=> Acetyl-CoA + Acetoacetate (R01360, EC 4.1.3.4). Catalysed by hydroxymethylglutaryl-CoA lyase: U0034_11490.

[Further reactions]
3-Methyl-2-oxobutanoic acid + Thiamin diphosphate => 2-Methyl-1-hydroxypropyl-ThPP. 3-Methyl-2-oxobutanoic acid + Thiamin diphosphate <=> 2-Methyl-1-hydroxypropyl-ThPP + CO2 (R07599, EC 1.2.4.4). Catalysed by 2-oxoisovalerate dehydrogenase E1 component subunit alpha: pdhA; 2-oxoisovalerate dehydrogenase E1 component subunit beta: U0034_28360.
2-Methyl-1-hydroxypropyl-ThPP + Enzyme N6-(lipoyl)lysine <=> [Dihydrolipoyllysine-residue (2-methylpropanoyl)transferase] S-(2-methylpropanoyl)dihydrolipoyllysine + Thiamin diphosphate (R07600, EC 1.2.4.4). Catalysed by 2-oxoisovalerate dehydrogenase E1 component subunit alpha: pdhA; 2-oxoisovalerate dehydrogenase E1 component subunit beta: U0034_28360.
(S)-3-Methyl-2-oxopentanoic acid + Thiamin diphosphate => 2-Methyl-1-hydroxybutyl-ThPP. (S)-3-Methyl-2-oxopentanoic acid + Thiamin diphosphate <=> 2-Methyl-1-hydroxybutyl-ThPP + CO2 (R07603, EC 1.2.4.4). Catalysed by 2-oxoisovalerate dehydrogenase E1 component subunit alpha: pdhA; 2-oxoisovalerate dehydrogenase E1 component subunit beta: U0034_28360.
Enzyme N6-(lipoyl)lysine + 2-Methyl-1-hydroxybutyl-ThPP => [Dihydrolipoyllysine-residue (2-methylpropanoyl)transferase] S-(2-methylbutanoyl)dihydrolipoyllysine + Thiamin diphosphate. 2-Methyl-1-hydroxybutyl-ThPP + Enzyme N6-(lipoyl)lysine <=> [Dihydrolipoyllysine-residue (2-methylpropanoyl)transferase] S-(2-methylbutanoyl)dihydrolipoyllysine + Thiamin diphosphate (R07604, EC 1.2.4.4). Catalysed by 2-oxoisovalerate dehydrogenase E1 component subunit alpha: pdhA; 2-oxoisovalerate dehydrogenase E1 component subunit beta: U0034_28360.
[Dihydrolipoyllysine-residue (2-methylpropanoyl)transferase] S-(2-methylbutanoyl)dihydrolipoyllysine => (S)-2-Methylbutanoyl-CoA + Enzyme N6-(dihydrolipoyl)lysine. (S)-2-Methylbutanoyl-CoA + Enzyme N6-(dihydrolipoyl)lysine <=> CoA + [Dihydrolipoyllysine-residue (2-methylpropanoyl)transferase] S-(2-methylbutanoyl)dihydrolipoyllysine (R03174, EC 2.3.1.168). Catalysed by 2-oxoisovalerate dehydrogenase E2 component (dihydrolipoyl transacylase): U0034_28355.
(S)-2-Methylbutanoyl-CoA => 2-Methylbut-2-enoyl-CoA. (S)-2-Methylbutanoyl-CoA + Acceptor <=> 2-Methylbut-2-enoyl-CoA + Reduced acceptor (R03172, EC 1.3.8.1, 1.3.8.7). Catalysed by butyryl-CoA dehydrogenase: U0034_11535; acyl-CoA dehydrogenase: U0034_25935, U0034_15530.
2-Methylbut-2-enoyl-CoA => (2S,3S)-3-Hydroxy-2-methylbutanoyl-CoA. (2S,3S)-3-Hydroxy-2-methylbutanoyl-CoA <=> 2-Methylbut-2-enoyl-CoA + H2O (R04204, EC 4.2.1.17). Catalysed by enoyl-CoA hydratase: U0034_07040.
2-Methylacetoacetyl-CoA => Propanoyl-CoA + Acetyl-CoA. Propanoyl-CoA + Acetyl-CoA <=> CoA + 2-Methylacetoacetyl-CoA (R00927, EC 2.3.1.16). Catalysed by acetyl-CoA acyltransferase: U0034_12580.
Acetyl-CoA <=> Acetoacetyl-CoA. 2 Acetyl-CoA <=> CoA + Acetoacetyl-CoA (R00238, EC 2.3.1.16, 2.3.1.9). Catalysed by acetyl-CoA C-acetyltransferase: U0034_00135, bktB (U0034_00160), U0034_11545, U0034_19050, U0034_20015; acetyl-CoA acyltransferase: U0034_12580.
[Dihydrolipoyllysine-residue (2-methylpropanoyl)transferase] S-(2-methylpropanoyl)dihydrolipoyllysine => 2-Methylpropanoyl-CoA + Enzyme N6-(dihydrolipoyl)lysine. 2-Methylpropanoyl-CoA + Enzyme N6-(dihydrolipoyl)lysine <=> CoA + [Dihydrolipoyllysine-residue (2-methylpropanoyl)transferase] S-(2-methylpropanoyl)dihydrolipoyllysine (R02662, EC 2.3.1.168). Catalysed by 2-oxoisovalerate dehydrogenase E2 component (dihydrolipoyl transacylase): U0034_28355.
2-Methylpropanoyl-CoA => 2-Methylprop-2-enoyl-CoA. 2-Methylpropanoyl-CoA + Acceptor <=> 2-Methylprop-2-enoyl-CoA + Reduced acceptor (R02661, EC 1.3.8.1, 1.3.8.7). Catalysed by butyryl-CoA dehydrogenase: U0034_11535; acyl-CoA dehydrogenase: U0034_25935, U0034_15530.
2-Methylprop-2-enoyl-CoA => (S)-3-Hydroxyisobutyryl-CoA. 2-Methylprop-2-enoyl-CoA + H2O <=> (S)-3-Hydroxyisobutyryl-CoA (R04224, EC 4.2.1.17). Catalysed by enoyl-CoA hydratase: U0034_07040.
(S)-3-Hydroxyisobutyrate <=> (S)-Methylmalonate semialdehyde. (S)-3-Hydroxyisobutyrate + NAD+ <=> (S)-Methylmalonate semialdehyde + NADH + H+ (R05066, EC 1.1.1.31). Catalysed by 3-hydroxyisobutyrate dehydrogenase: U0034_02415, mmsB (U0034_22090).
(S)-Methylmalonate semialdehyde => Methylmalonate. (S)-Methylmalonate semialdehyde + NAD+ + H2O <=> Methylmalonate + NADH + H+ (R03869, EC 1.2.1.3). Catalysed by aldehyde dehydrogenase (NAD+): U0034_01545, U0034_02410, U0034_10925, U0034_12345, U0034_12840, U0034_14575, U0034_14935, U0034_21350, U0034_00205.
3-Methylcrotonyl-CoA <=> 3-Hydroxyisovaleryl-CoA. 3-Hydroxyisovaleryl-CoA <=> 3-Methylcrotonyl-CoA + H2O (R04137, EC 4.2.1.17). Catalysed by enoyl-CoA hydratase: U0034_07040.
Acetoacetate <=> Acetoacetyl-CoA. Succinyl-CoA + Acetoacetate <=> Succinate + Acetoacetyl-CoA (R00410, EC 2.8.3.5). Catalysed by 3-oxoacid CoA-transferase subunit A: U0034_03780; 3-oxoacid CoA-transferase subunit B: U0034_03775.
L-Valine <=> 3-Methyl-2-oxobutanoic acid. L-Valine + 2-Oxoglutarate <=> 3-Methyl-2-oxobutanoic acid + L-Glutamate (R01214, EC 2.6.1.42). Catalysed by branched-chain amino acid aminotransferase: U0034_08635, U0034_13155.
2-Methyl-3-oxopropanoate => Propanoyl-CoA. 2-Methyl-3-oxopropanoate + CoA + NAD+ <=> Propanoyl-CoA + CO2 + NADH + H+ (R00922, EC 1.2.1.27). Catalysed by malonate-semialdehyde dehydrogenase (acetylating) / methylmalonate-semialdehyde dehydrogenase: U0034_02240, U0034_10015, U0034_22085.
L-Isoleucine <=> (S)-3-Methyl-2-oxopentanoic acid. L-Isoleucine + 2-Oxoglutarate <=> (S)-3-Methyl-2-oxopentanoic acid + L-Glutamate (R02199, EC 2.6.1.42). Catalysed by branched-chain amino acid aminotransferase: U0034_08635, U0034_13155.
L-3-Aminoisobutanoate <=> (S)-Methylmalonate semialdehyde. L-Alanine + (S)-Methylmalonate semialdehyde <=> Pyruvate + L-3-Aminoisobutanoate (R04187, EC 2.6.1.18). Catalysed by beta-alanine--pyruvate transaminase: U0034_26320, U0034_02245.

[Modules complete in this genome]
Leucine degradation, leucine => acetoacetate + acetyl-CoA (M00036)
